Phosphonate and phosphinate metabolism in unclassified Blautia (metagenomic species pangenome msp_1137)
Subsystem of Gut microbiome atlas model msp_1137, a genome-scale metabolic model of unclassified Blautia (metagenomic species pangenome msp_1137). It holds 3 reactions.
The model file names no subsystems; reactions are grouped by the subsystem or pathway that their identifiers have in BiGG, VMH, KEGG or MetaCyc, so a group may be only a fragment of its pathway.

- Pyruvate + Ciliatine <-> L-Alanine + Phosphonoacetaldehyde in the cytosol. (2-Aminoethyl)phosphonate:pyruvate aminotransferase (EC 2.6.1.37), no gene assigned.
- H2O + Phosphonoacetaldehyde -> Phosphate + Acetaldehyde in the cytosol. 2-Phosphonoacetaldehyde phosphonohydrolase (EC 3.11.1.1), no gene assigned.
- Acetyl-CoA + Demethylphosphinothricin <-> CoA + N-Adpt in the cytosol. acetyl-CoA:demethylphosphinothricin N-acetyltransferase (EC 2.3.1.-, 2.3.1.183), no gene assigned.